MapMan bin: Cell cycle organisation > mitosis and meiosis > sister chromatid separation > cohesin loading > SCC2-SCC4 adherin complex
Species: Beta vulgaris
Database: MapMan bin assignment (PLAZA 5.0)
Identifier: 13.3.4.2.1
Parent bin: Cell cycle organisation > mitosis and meiosis > sister chromatid separation > cohesin loading
Child terms with annotated genes: Cell cycle organisation > mitosis and meiosis > sister chromatid separation > cohesin loading > SCC2-SCC4 adherin complex > adherin (SCC2) (1); Cell cycle organisation > mitosis and meiosis > sister chromatid separation > cohesin loading > SCC2-SCC4 adherin complex > adherin (SCC4) (1)

Cell cycle organisation > mitosis and meiosis > sister chromatid separation > cohesin loading > SCC2-SCC4 adherin complex > adherin (SCC2) (1):
EL10Ac2g03123

Cell cycle organisation > mitosis and meiosis > sister chromatid separation > cohesin loading > SCC2-SCC4 adherin complex > adherin (SCC4) (1):
EL10Ac8g20566
